Clade-specific metabolism > Brassicaceae > glucosinolate biosynthesis > secondary modifications > benzoyl-CoA ligase (BZO1)
Brassica rapa, MapMan bin assignment (PLAZA 5.0)

Identifier: 30.1.1.10.5
Parent bin: Clade-specific metabolism > Brassicaceae > glucosinolate biosynthesis > secondary modifications

Genes assigned to this bin (2):
- BraA07t30928Z
- BraA02t06398Z
